EMBL GEMs Brevibacillus panacihumi W25: Lysine biosynthesis
Organism: Brevibacillus panacihumi W25
3 reactions and 3 genes.
The model file names no subsystems; reactions are grouped by the subsystem or pathway that their identifiers have in BiGG, VMH, KEGG or MetaCyc, so a group may be only a fragment of its pathway.

reaction | equation | compartment | EC | gene rule | PMID
L-2,3,4,5-tetrahydrodipicolinate N2-acetyltransferase | Acetyl-CoA + H2O + 2,3,4,5-Tetrahydrodipicolinate => CoA + N-Acetyl-L-2-amino-6-oxopimelate | cytosol | 2.3.1.89 | WP_084568090.1 | -
E N-acetyl-L,L-diaminopimelate aminotransferase | L-Glutamate + N-Acetyl-L-2-amino-6-oxopimelate <=> 2-Oxoglutarate + N6-Acetyl-LL-2,6-diaminoheptanedioate | cytosol | 2.6.1.- | WP_023557486.1 | -
N-acetyl-L,L-diaminopimelate deacetylase | H2O + N6-Acetyl-LL-2,6-diaminoheptanedioate <=> LL-2,6-Diaminoheptanedioate + Acetate | cytosol | 3.5.1.47 | WP_031305718.1 | -